Pathway: Biosynthesis of enediyne antibiotics - Actinomycetospora sp. NBC_00405
KEGG pathway acty01059
Organism: Actinomycetospora sp. NBC_00405 (Prokaryotes > Bacteria > Actinomycetota > Actinomycetospora)
Projected from a reference pathway through KEGG orthologs, so not all of it need apply to this organism.
Class: Metabolism > Metabolism of terpenoids and polyketides

[Genes]
  OG774_12590: epoxide hydrolase [K21159]
